One subsystem of EMBL GEMs Parageobacillus toebii NBRC 107807, a genome-scale metabolic model of Parageobacillus toebii NBRC 107807: 4 reactions and 7 genes.
The model file names no subsystems; reactions are grouped by the subsystem or pathway that their identifiers have in BiGG, VMH, KEGG or MetaCyc, so a group may be only a fragment of its pathway.

reaction | equation | compartment | EC | gene rule | PMID
Glutamine synthetase | ATP + L-Glutamate + Ammonium => ADP + L-Glutamine + H+ + Phosphate | cytosol | 6.3.1.2 | WP_062753275.1 or WP_062754698.1 | -
Glutaminase | L-Glutamine + H2O => L-Glutamate + Ammonium | cytosol | 6.3.5.5 | WP_062756212.1 | -
Glutamate dehydrogenase  NAD | L-Glutamate + H2O + Nicotinamide adenine dinucleotide => 2-Oxoglutarate + H+ + Nicotinamide adenine dinucleotide - reduced + Ammonium | cytosol | 1.4.1.4 | JTI59_RS08450 [WP_062677588_1] or WP_062753708.1 | -
Glutamate synthase (NADPH) | 2-Oxoglutarate + L-Glutamine + H+ + Nicotinamide adenine dinucleotide phosphate - reduced => 2 L-Glutamate + Nicotinamide adenine dinucleotide phosphate | cytosol | 1.4.1.13 | WP_062755409.1 and WP_062755411.1 | -

Genes: WP_062753275.1, WP_062754698.1, JTI59_RS08450, WP_062753708.1, WP_062756212.1, WP_062755409.1, WP_062755411.1

Subsystem: Glutamate metabolism